A KEGG organism pathway
Organism: Macaca thibetana thibetana (Pere David's macaque) (Eukaryotes > Animals > Mammals > Primates)
Genes are placed on KEGG's reference pathway by orthology. The organism may not use every step.

[Reactions]
* Capecitabine (JAN/USP/INN) => 5'-Deoxy-5-fluorocytidine. Capecitabine + H2O <=> 5'-Deoxy-5-fluorocytidine + 1-Pentanol + CO2 (R08220, EC 3.1.1.1). Catalysed by carboxylesterase 1: 126943833, 126943835, 126943848; carboxylesterase 2: 126945004, 126945006.
* 5'-Deoxy-5-fluorocytidine => Doxifluridine (JP19/INN). 5'-Deoxy-5-fluorocytidine + H2O <=> 5'-Deoxy-5-fluorouridine + Ammonia (R08221, EC 3.5.4.5). Catalysed by cytidine deaminase: CDA (126956441).
* Doxifluridine (JP19/INN) => Fluorouracil (JP19/USP/INN). 5'-Deoxy-5-fluorouridine + Orthophosphate <=> 5-FU + 5-Deoxyribose-1-phosphate (R08222, EC 2.4.2.4). Catalysed by thymidine phosphorylase: TYMP (126929443).
* Fluorouracil (JP19/USP/INN) => 5,6-Dihydro-5-fluorouracil. 5-FU + NADPH + H+ <=> 5,6-Dihydro-5-fluorouracil + NADP+ (R08226, EC 1.3.1.2). Catalysed by dihydropyrimidine dehydrogenase (NADP+): DPYD (126964310).
* 5,6-Dihydro-5-fluorouracil => alpha-Fluoro-beta-ureidopropionic acid. 5,6-Dihydro-5-fluorouracil + H2O <=> alpha-Fluoro-beta-ureidopropionic acid (R08227, EC 3.5.2.2). Catalysed by dihydropyrimidinase: DPYS (126960882).
* alpha-Fluoro-beta-ureidopropionic acid => alpha-Fluoro-beta-alanine. alpha-Fluoro-beta-ureidopropionic acid + H2O <=> alpha-Fluoro-beta-alanine + CO2 + Ammonia (R08228, EC 3.5.1.6). Catalysed by beta-ureidopropionase: UPB1 (126929659).
* Fluorouracil (JP19/USP/INN) <=> 5-Fluorouridine. 5-FU + alpha-D-Ribose 1-phosphate <=> 5-Fluorouridine + Orthophosphate (R08229, EC 2.4.2.3). Catalysed by uridine phosphorylase: UPP2 (126932042), UPP1 (126951453).
* 5-Fluorouridine => 5-Fluorouridine monophosphate. 5-Fluorouridine + ATP <=> 5-Fluorouridine monophosphate + ADP (R08232, EC 2.7.1.48). Catalysed by uridine kinase: UCKL1 (126929621), UCK1 (126937058), UCK2 (126941880).
* 5-Fluorouridine monophosphate => 5-Fluorouridine diphosphate. ATP + 5-Fluorouridine monophosphate <=> ADP + 5-Fluorouridine diphosphate (R11891, EC 2.7.4.14). Catalysed by UMP-CMP kinase: CMPK1 (126931210), 126960799.
* 5-Fluorouridine diphosphate => 5-Fluorodeoxyuridine diphosphate. 5-Fluorodeoxyuridine diphosphate + Thioredoxin disulfide + H2O <=> 5-Fluorouridine diphosphate + Thioredoxin (R11893, EC 1.17.4.1). Catalysed by ribonucleoside-diphosphate reductase subunit M1: RRM1 (126935035); ribonucleoside-diphosphate reductase subunit M2: RRM2 (126933789), RRM2B (126960886).
* 5-Fluorodeoxyuridine diphosphate => 5-Fluorodeoxyuridine triphosphate. ATP + 5-Fluorodeoxyuridine diphosphate <=> ADP + 5-Fluorodeoxyuridine triphosphate (R11895, EC 2.7.4.6). Catalysed by nucleoside-diphosphate kinase: 126937475, 126939625, 126939627, NME3 (126944759), NME4 (126944879), NME6 (126948742), NME7 (126950762), 126953145.
* 5-Fluorodeoxyuridine triphosphate => 5-Fluorodeoxyuridine monophosphate. 5-Fluorodeoxyuridine triphosphate + H2O <=> 5-Fluorodeoxyuridine monophosphate + Diphosphate (R11896, EC 3.6.1.23). Catalysed by dUTP diphosphatase: 126941797, DUT (126958705).
* 5-Fluorodeoxyuridine monophosphate => 5-Fluorodeoxyuridine diphosphate. ATP + 5-Fluorodeoxyuridine monophosphate <=> ADP + 5-Fluorodeoxyuridine diphosphate (R11892, EC 2.7.4.14). Catalysed by UMP-CMP kinase: CMPK1, 126960799.
* 5-Fluorouridine diphosphate => 5-Fluorouridine triphosphate. ATP + 5-Fluorouridine diphosphate <=> ADP + 5-Fluorouridine triphosphate (R11894, EC 2.7.4.6). Catalysed by nucleoside-diphosphate kinase: 126937475, 126939625, 126939627, NME3, NME4, NME6, NME7, 126953145.
* Fluorouracil (JP19/USP/INN) <=> Floxuridine (USP/INN). 5-FU + 2-Deoxy-D-ribose 1-phosphate <=> 5-Fluorodeoxyuridine + Orthophosphate (R08230, EC 2.4.2.4). Catalysed by thymidine phosphorylase: TYMP.
* Floxuridine (USP/INN) => 5-Fluorodeoxyuridine monophosphate. 5-Fluorodeoxyuridine + ATP <=> 5-Fluorodeoxyuridine monophosphate + ADP (R08233, EC 2.7.1.21). Catalysed by thymidine kinase: TK1 (126939270), TK2 (126945023).
* Fluorouracil (JP19/USP/INN) => 5-Fluorouridine monophosphate. 5-FU + 5-Phospho-alpha-D-ribose 1-diphosphate <=> 5-Fluorouridine monophosphate + Diphosphate (R08231, EC 2.4.2.10). Catalysed by uridine monophosphate synthetase: UMPS (126949128).
* Mercaptopurine (INN) => 6-Thiourate. 6-Mercaptopurine + 2 H2O + 2 Oxygen <=> 6-Thiourate + 2 Hydrogen peroxide (R08235, EC 1.17.3.2). Catalysed by xanthine dehydrogenase/oxidase: XDH (126933515).
* Mercaptopurine (INN) => 6-Methylmercaptopurine. 6-Mercaptopurine + S-Adenosyl-L-methionine <=> 6-Methylmercaptopurine + S-Adenosyl-L-homocysteine (R08236, EC 2.1.1.67). Catalysed by thiopurine S-methyltransferase: TPMT (126953256).
* 6-Methylmercaptopurine => 6-Methylthiopurine 5'-monophosphate ribonucleotide. 6-Methylmercaptopurine + 5-Phospho-alpha-D-ribose 1-diphosphate <=> 6-Methylthiopurine 5'-monophosphate ribonucleotide + Diphosphate (R08238, EC 2.4.2.8). Catalysed by hypoxanthine phosphoribosyltransferase: HPRT1 (126946697).
* Mercaptopurine (INN) => 6-Thioinosine-5'-monophosphate. 6-Mercaptopurine + 5-Phospho-alpha-D-ribose 1-diphosphate <=> 6-Thioinosine-5'-monophosphate + Diphosphate (R08237, EC 2.4.2.8). Catalysed by hypoxanthine phosphoribosyltransferase: HPRT1.
* 6-Thioinosine-5'-monophosphate => 6-Methylthiopurine 5'-monophosphate ribonucleotide. 6-Thioinosine-5'-monophosphate + S-Adenosyl-L-methionine <=> 6-Methylthiopurine 5'-monophosphate ribonucleotide + S-Adenosyl-L-homocysteine (R08239, EC 2.1.1.67). Catalysed by thiopurine S-methyltransferase: TPMT.
* 6-Thioinosine-5'-monophosphate => 6-Thioxanthine 5'-monophosphate. 6-Thioinosine-5'-monophosphate + NAD+ + H2O <=> 6-Thioxanthine 5'-monophosphate + NADH + H+ (R08240, EC 1.1.1.205). Catalysed by IMP dehydrogenase: 126945314, IMPDH2 (126948662), IMPDH1 (126949778).
* 6-Thioxanthine 5'-monophosphate => 6-Thioguanosine monophosphate. 6-Thioxanthine 5'-monophosphate + ATP + L-Glutamine + H2O <=> 6-Thioguanosine monophosphate + AMP + Diphosphate + L-Glutamate (R08244, EC 6.3.5.2). Catalysed by GMP synthase (glutamine-hydrolysing): GMPS (126947519).
* 6-Thioguanosine monophosphate => 6-Methylthioguanosine monophosphate. 6-Thioguanosine monophosphate + S-Adenosyl-L-methionine <=> 6-Methylthioguanosine monophosphate + S-Adenosyl-L-homocysteine (R08246, EC 2.1.1.67). Catalysed by thiopurine S-methyltransferase: TPMT.
* 6-Mercaptopurine ribonucleoside triphosphate => 6-Thioinosine-5'-monophosphate. 6-Mercaptopurine ribonucleoside triphosphate + H2O <=> 6-Thioinosine-5'-monophosphate + Diphosphate (R08243, EC 3.6.1.66). Catalysed by XTP/dITP diphosphohydrolase: ITPA (126929409).
* Tioguanine (INN) => 6-Thioguanosine monophosphate. Thioguanine + 5-Phospho-alpha-D-ribose 1-diphosphate <=> 6-Thioguanosine monophosphate + Diphosphate (R08245, EC 2.4.2.8). Catalysed by hypoxanthine phosphoribosyltransferase: HPRT1.
* Isoniazid (JP19/USP/INN) => N-Acetylisoniazid. Acetyl-CoA + Isoniazid <=> CoA + N-Acetylisoniazid (R08248, EC 2.3.1.5). Catalysed by arylamine N-acetyltransferase: NAT1 (126961452), 126961453.
* N-Acetylisoniazid => Isonicotinic acid + Acetylhydrazine. N-Acetylisoniazid + H2O <=> Acetylhydrazine + Isonicotinic acid (R08249, EC 3.1.1.1). Catalysed by carboxylesterase 1: 126943833, 126943835, 126943848.
* Acetylhydrazine => N,N'-Diacetylhydrazine. Acetyl-CoA + Acetylhydrazine <=> CoA + N,N'-Diacetylhydrazine (R08250, EC 2.3.1.5). Catalysed by arylamine N-acetyltransferase: NAT1, 126961453.
* Hydrazine => Acetylhydrazine. Acetyl-CoA + Hydrazine <=> CoA + Acetylhydrazine (R11902, EC 2.3.1.5). Catalysed by arylamine N-acetyltransferase: NAT1, 126961453.
* Acetylhydrazine => Hepatotoxins. Acetylhydrazine + NADPH + H+ + Oxygen <=> Hepatotoxins + NADP+ + H2O (R11904, EC 1.14.14.-). Catalysed by cytochrome P450 family 2 subfamily E1: 126963293, 126963295.
* Hepatotoxins => R-S-Glutathione. Hepatotoxins + Glutathione <=> R-S-Glutathione (R11905, EC 2.5.1.18). Catalysed by glutathione S-transferase: 126929522, GSTT2B (126929523), 126929524, 126929525, 126930060, GSTM3 (126930154), 126930168, MGST1 (126931359), MGST3 (126941935), 126946285, 126952227, 126953690, 126953691, 126953692, MGST2 (126954620), GSTO1 (126963047), GSTO2 (126963049).
* Isoniazid (JP19/USP/INN) => Hydrazine + Isonicotinic acid. Isoniazid + H2O <=> Isonicotinic acid + Hydrazine (R08251, EC 3.1.1.1). Catalysed by carboxylesterase 1: 126943833, 126943835, 126943848.
* Irinotecan (INN) => SN-38. Irinotecan + H2O <=> SN-38 + 1,4'-Bipiperidine-1'-carboxylic acid (R08255, EC 3.1.1.1). Catalysed by carboxylesterase 1: 126943833, 126943835, 126943848; carboxylesterase 2: 126945004, 126945006.
* SN-38 => SN38 glucuronide. SN-38 + UDP-glucuronate <=> SN38 glucuronide + UDP (R08259, EC 2.4.1.17). Catalysed by glucuronosyltransferase: 126932167, 126933130, 126933131, UGT2A1 (126955122), 126955126, 126955127, 126955129, UGT2B4 (126955130), UGT2A3 (126955131).
* SN38 glucuronide => SN-38. SN38 glucuronide + H2O <=> SN-38 + D-Glucuronate (R08260, EC 3.2.1.31). Catalysed by beta-glucuronidase: GUSB (126950295).
* Irinotecan <=> APC (R08256, EC 1.14.14.-). Catalysed by cytochrome P450 family 3 subfamily A4: 126950475.
* Irinotecan => NPC. Irinotecan + 2 [Reduced NADPH---hemoprotein reductase] + 2 Oxygen <=> NPC + Glutaral + 2 [Oxidized NADPH---hemoprotein reductase] + 2 H2O (R08257, EC 1.14.14.-). Catalysed by cytochrome P450 family 3 subfamily A4: 126950475.
* NPC => SN-38. NPC + H2O <=> SN-38 + 4-Amino-1-piperidinecarboxylic acid (R08258, EC 3.1.1.1). Catalysed by carboxylesterase 1: 126943833, 126943835, 126943848; carboxylesterase 2: 126945004, 126945006.
* Isoniazid (JP19/USP/INN) => Isonicotinoyl radical. Isoniazid + Hydrogen peroxide <=> Isonicotinoyl radical + Diimine + 2 H2O (R11906, EC 1.11.2.2). Catalysed by myeloperoxidase: MPO (126939378).

[Compounds on the reference map, across all species]
NAD+; NADP+; R-S-Glutathione; 6-Mercaptopurine; 5-Fluorodeoxyuridine monophosphate; 6-Thioinosine-5'-monophosphate; Hydrazine; Fluoroacetate; Azathioprine; Isoniazid; Isonicotinic acid; Acetylhydrazine; N-Acetylisoniazid; Thioguanine; 5-FU; SN-38; SN38 glucuronide; 5-Fluorodeoxyuridine; Capecitabine; Tegafur; 5'-Deoxy-5-fluorouridine; Carmofur; APC; NPC; 6-Thiourate; 6-Methylmercaptopurine; 6-Methylthiopurine 5'-monophosphate ribonucleotide; 6-Mercaptopurine ribonucleoside 5'-diphosphate; 6-Mercaptopurine ribonucleoside triphosphate; 6-Thioxanthine 5'-monophosphate; 6-Thioguanosine monophosphate; 6-Methylthioguanosine monophosphate; 1-Methyl-4-nitroimidazole; N,N'-Diacetylhydrazine; Isonicotinylglycine; Isoniazid pyruvate; Isoniazid alpha-ketoglutaric acid; 5,6-Dihydro-5-fluorouracil; alpha-Fluoro-beta-ureidopropionic acid; alpha-Fluoro-beta-alanine; 5-Fluorouridine; 5-Fluorouridine monophosphate; 5'-Deoxy-5-fluorocytidine; Irinotecan; 5-Fluorouridine diphosphate; 5-Fluorouridine triphosphate; 5-Fluorodeoxyuridine diphosphate; 5-Fluorodeoxyuridine triphosphate; Isonicotinoyl radical; Hepatotoxins; Isonicotinoyl-NAD adduct; Isonicotinoyl-NADP adduct

Name of this pathway: Drug metabolism - other enzymes - Macaca thibetana thibetana (Pere David's macaque)
KEGG pathway mthb00983
Class: Metabolism > Xenobiotics biodegradation and metabolism
